Thiamine diphosphate biosynthesis in Corynebacterium heidelbergense

Class: Cofactor biosynthesis. Proteins placed by automatic annotation (unreviewed entries).

Sub-pathway: 4-amino-2-methyl-5-diphosphomethylpyrimidine from 5-amino-1-(5-phospho-D-ribosyl)imidazole
Step 2 of 3: hydroxymethylpyrimidine kinase (EC 2.7.1.49); phosphooxymethylpyrimidine kinase (EC 2.7.4.7). Genes: DLJ54_04590 (A0A364V690)
  4-amino-5-hydroxymethyl-2-methylpyrimidine + ATP = 4-amino-2-methyl-5-(phosphooxymethyl)pyrimidine + ADP + H(+) [RHEA:23096]
  4-amino-2-methyl-5-(phosphooxymethyl)pyrimidine + ATP = 4-amino-2-methyl-5-(diphosphooxymethyl)pyrimidine + ADP [RHEA:19893]

Sub-pathway: thiamine phosphate from 4-amino-2-methyl-5-diphosphomethylpyrimidine and 4-methyl-5-(2-phosphoethyl)-thiazole
Step 1 of 1: thiamine phosphate synthase (EC 2.5.1.3). Genes: thiE (DLJ54_03860, A0A364V6U9)
  2-(2-carboxy-4-methylthiazol-5-yl)ethyl phosphate + 4-amino-2-methyl-5-(diphosphooxymethyl)pyrimidine + 2 H(+) = thiamine phosphate + CO2 + diphosphate [RHEA:47848]
  2-[(2R,5Z)-2-carboxy-4-methylthiazol-5(2H)-ylidene]ethyl phosphate + 4-amino-2-methyl-5-(diphosphooxymethyl)pyrimidine + 2 H(+) = thiamine phosphate + CO2 + diphosphate [RHEA:47844]
  4-methyl-5-(2-phosphooxyethyl)-thiazole + 4-amino-2-methyl-5-(diphosphooxymethyl)pyrimidine + H(+) = thiamine phosphate + diphosphate [RHEA:22328]

Sub-pathway: thiamine diphosphate from thiamine phosphate
Step 1 of 1: thiamine-phosphate kinase (EC 2.7.4.16). Genes: thiL (DLJ54_09660, A0A364V3I7)
  thiamine phosphate + ATP = thiamine diphosphate + ADP [RHEA:15913]

Not placed at a step:
Member: glycine oxidase (EC 1.4.3.19). Genes: thiO (DLJ54_03855, A0A364V6P2)
  glycine + O2 + H2O = glyoxylate + H2O2 + NH4(+) [RHEA:11532]
Member: phosphomethylpyrimidine synthase (EC 4.1.99.17). Genes: thiC (DLJ54_08740, A0A364V3Z9)
  5-amino-1-(5-phospho-beta-D-ribosyl)imidazole + S-adenosyl-L-methionine = 4-amino-2-methyl-5-(phosphooxymethyl)pyrimidine + CO + 5'-deoxyadenosine + formate + L-methionine + 3 H(+) [RHEA:24840]
Member: thiazole synthase (EC 2.8.1.10). Genes: DLJ54_03845 (A0A364V6P7)
  [ThiS sulfur-carrier protein]-C-terminal-Gly-aminoethanethioate + 2-iminoacetate + 1-deoxy-D-xylulose 5-phosphate = [ThiS sulfur-carrier protein]-C-terminal Gly-Gly + 2-[(2R,5Z)-2-carboxy-4-methylthiazol-5(2H)-ylidene]ethyl phosphate + 2 H2O + H(+) [RHEA:26297]
